# FoxO signaling pathway - Numenius arquata (Eurasian curlew)
KEGG pathway narq04068
Organism: Numenius arquata (Eurasian curlew) (Eukaryotes > Animals > Birds > other Neoaves)
Projected from a reference pathway through KEGG orthologs, so not all of it need apply to this organism.
Only part of this genome's gene assignments is listed here.
Class: Environmental Information Processing > Signal transduction

Interactions and regulation (reference wiring, genes placed by orthology):
TGFB2/TGFB3 activates TGFBR1/TGFBR2/141463306 [TGFBR2].
TGFBR1/TGFBR2/141463306 [TGFBR2] activates SMAD3.
ADP activates STK11.
STK11 activates PRKAA2 group (PRKAA2, PRKAA1, PRKAB2, PRKAB1, PRKAG3, PRKAG2, PRKAG1, 141476565 [PRKAA]) and FOXO1 group (FOXO1, FOXO3, FOXO4, FOXO6) by phosphorylation.
PRKAA2 group activates FOXO1 group by phosphorylation.
AMP activates STK11.
141477660 [SMAD4] activates SMAD3.
MAPK8/MAPK10/MAPK9 activates FOXO1 group by phosphorylation.
STK4 activates FOXO1 group by phosphorylation.
NLK inhibits FOXO1 group by phosphorylation.
IGF1 activates IGF1R.
IGF1R activates IRS1/IRS2/IRS4.
IRS1/IRS2/IRS4 activates PIK3CB group (PIK3CB, PIK3CA, PIK3CD, PIK3R3, PIK3R2, PIK3R1).
PIK3CB group activates Phosphatidylinositol-3,4,5-trisphosphate.
Phosphatidylinositol-3,4,5-trisphosphate activates PDPK1.
PDPK1 activates CHUK/IKBKB, AKT1/AKT3 and SGK1/SGK2/SGK3 by phosphorylation.
SGK1/SGK2/SGK3 inhibits FOXO1 group by phosphorylation.
AKT1/AKT3 activates CHUK/IKBKB by phosphorylation.
AKT1/AKT3 inhibits FOXO1 group by phosphorylation.
CHUK/IKBKB inhibits FOXO1 group by phosphorylation.
CHUK/IKBKB inhibits PTEN.
PTEN inhibits Phosphatidylinositol-3,4,5-trisphosphate by dephosphorylation.
INS activates INSR.
INSR activates IRS1/IRS2/IRS4.
HOMER2 group (HOMER2, HOMER3, HOMER1, 141476635 [HOMER]) indirectly activates PIK3CB group.
SETD7 inhibits FOXO1 group by methylation.
IL10 indirectly activates STAT3.
STAT3 activates FOXO1 group.
MAPK11/MAPK12/141475179 [P38] activates FOXO1 group by phosphorylation.
USP7 inhibits FOXO1 group.
FOXO1 group induces expression of CCNB2/CCNB3, 141477634 [CDKN2B], 141471615 [CDKN1A], CDKN1B, RBL2, PLK1 group (PLK1, PLK2, PLK3, PLK4), GADD45A/GADD45G, FASLG, TNFSF10, BNIP3, GABARAPL1/GABARAPL2, CAT, SOD2, ATM, PCK1, G6PC2/G6PC1/G6PC3, KLF2, S1PR1/S1PR4, RAG1/RAG2 and FBXO32/FBXO25.
EGF activates EGFR.
EGFR activates GRB2.
GRB2 activates SOS2/SOS1.
SOS2/SOS1 activates HRAS/KRAS/NRAS.
HRAS/KRAS/NRAS activates BRAF/RAF1.
BRAF/RAF1 activates MAP2K1/MAP2K2 by phosphorylation.
MAP2K1/MAP2K2 activates MAPK1 by phosphorylation.
MAPK1 inhibits FOXO1 group by phosphorylation.

Genes:
PIK3CB (141468285): phosphatidylinositol-4,5-bisphosphate 3-kinase catalytic subunit alpha/beta/delta [K00922; EC 2.7.1.153]
PIK3CA (141468366): phosphatidylinositol-4,5-bisphosphate 3-kinase catalytic subunit alpha/beta/delta [K00922; EC 2.7.1.153]
PIK3CD (141473907): phosphatidylinositol-4,5-bisphosphate 3-kinase catalytic subunit alpha/beta/delta [K00922; EC 2.7.1.153]
G6PC2 (141463164): glucose-6-phosphatase [K01084; EC 3.1.3.9]
G6PC1 (141474755): glucose-6-phosphatase [K01084; EC 3.1.3.9]
G6PC3 (141474827): glucose-6-phosphatase [K01084; EC 3.1.3.9]
PTEN (141469155): phosphatidylinositol-3,4,5-trisphosphate 3-phosphatase and dual-specificity protein phosphatase PTEN [K01110; EC 3.1.3.16, 3.1.3.48, 3.1.3.67]
PCK1 (141470962): phosphoenolpyruvate carboxykinase (GTP) [K01596; EC 4.1.1.32]
PIK3R3 (141467954): phosphoinositide-3-kinase regulatory subunit alpha/beta/delta [K02649]
PIK3R2 (141475320): phosphoinositide-3-kinase regulatory subunit alpha/beta/delta [K02649]
PIK3R1 (141477471): phosphoinositide-3-kinase regulatory subunit alpha/beta/delta [K02649]
HRAS (141466173): GTPase HRas [K02833]
SOS2 (141465218): son of sevenless [K03099]
SOS1 (141466360): son of sevenless [K03099]
CAT (141465345): catalase [K03781; EC 1.11.1.6]
SKP2 (141477206): F-box and leucine-rich repeat protein 1 (S-phase kinase-associated protein 2) [K03875]
S1PR1 (141467468): sphingosine 1-phosphate receptor 1 [K04288]
S1PR4 (141475503): sphingosine 1-phosphate receptor 4 [K04293]
EGF (141464678): epidermal growth factor [K04357]
EGFR (141463851): epidermal growth factor receptor [K04361; EC 2.7.10.1]
GRB2 (141473081): growth factor receptor-bound protein 2 [K04364]
BRAF (141462556): B-Raf proto-oncogene serine/threonine-protein kinase [K04365; EC 2.7.11.1]
RAF1 (141467178): RAF proto-oncogene serine/threonine-protein kinase [K04366; EC 2.7.11.1]
MAP2K1 (141470484): mitogen-activated protein kinase kinase 1 [K04368; EC 2.7.12.2]
MAP2K2 (141475361): mitogen-activated protein kinase kinase 2 [K04369; EC 2.7.12.2]
MAPK1 (141472693): mitogen-activated protein kinase 1/3 [K04371; EC 2.7.11.24]
141463306: TGF-beta receptor type-2 [K04388; EC 2.7.11.30]
TGFBR2 (141466602): TGF-beta receptor type-2 [K04388; EC 2.7.11.30]
FASLG (141467819): tumor necrosis factor ligand superfamily member 6 [K04389]
GADD45A (141467457): growth arrest and DNA-damage-inducible protein [K04402]
GADD45G (141477284): growth arrest and DNA-damage-inducible protein [K04402]
STK4 (141470664): serine/threonine kinase 4 [K04411]
MAPK8 (141469399): mitogen-activated protein kinase 8/9/10 (c-Jun N-terminal kinase) [K04440; EC 2.7.11.24]
MAPK10 (141469635): mitogen-activated protein kinase 8/9/10 (c-Jun N-terminal kinase) [K04440; EC 2.7.11.24]
MAPK9 (141470093): mitogen-activated protein kinase 8/9/10 (c-Jun N-terminal kinase) [K04440; EC 2.7.11.24]
141475179: p38 MAP kinase [K04441; EC 2.7.11.24]
MAPK11 (141475903): p38 MAP kinase [K04441; EC 2.7.11.24]
MAPK12 (141475914): p38 MAP kinase [K04441; EC 2.7.11.24]
AKT1 (141466221): RAC serine/threonine-protein kinase [K04456; EC 2.7.11.1]
AKT3 (141479015): RAC serine/threonine-protein kinase [K04456; EC 2.7.11.1]
CHUK (141469643): inhibitor of nuclear factor kappa-B kinase subunit alpha [K04467; EC 2.7.11.10]
NLK (141473242): nemo like kinase [K04468; EC 2.7.11.24]
EP300 (141462463): E1A/CREB-binding protein [K04498; EC 2.3.1.48]
CREBBP (141471790): E1A/CREB-binding protein [K04498; EC 2.3.1.48]
141477660: mothers against decapentaplegic homolog 4 isoform X1 [K04501]
INS (141466120): insulin [K04526]
INSR (141475492): insulin receptor [K04527; EC 2.7.10.1]
SOD2 (141462393): superoxide dismutase, Fe-Mn family [K04564; EC 1.15.1.1]
TGFBR1 (141463940): TGF-beta receptor type-1 [K04674; EC 2.7.11.30]
141477634: cyclin-dependent kinase inhibitor 2B [K04685]
STAT3 (141474704): signal transducer and activator of transcription 3 [K04692]
TNFSF10 (141468399): tumor necrosis factor ligand superfamily member 10 [K04721]
ATM (141474261): serine-protein kinase ATM [K04728; EC 2.7.11.1]
IGF1R (141470408): insulin-like growth factor 1 receptor [K05087; EC 2.7.10.1]
IL10 (141475028): interleukin 10 [K05443]
IGF1 (141478056): insulin-like growth factor 1 [K05459]
PDPK1 (141471766): 3-phosphoinositide dependent protein kinase-1 [K06276; EC 2.7.11.1]
CDKN1B (141465313): cyclin-dependent kinase inhibitor 1B [K06624]
141471615: cyclin-dependent kinase inhibitor 1A [K06625]
PLK1 (141471886): polo-like kinase 1 [K06631; EC 2.7.11.21]
MDM2 (141473872): E3 ubiquitin-protein ligase Mdm2 [K06643; EC 2.3.2.27]
IRS2 (141464191): insulin receptor substrate 2 [K07187]
IRS4 (141464554): insulin receptor substrate 2 [K07187]
PRKAA2 (141467968): 5'-AMP-activated protein kinase, catalytic alpha subunit [K07198; EC 2.7.11.31]
141476565: 5'-AMP-activated protein kinase, catalytic alpha subunit [K07198; EC 2.7.11.31]
PRKAA1 (141477667): 5'-AMP-activated protein kinase, catalytic alpha subunit [K07198; EC 2.7.11.31]
PRKAB2 (141466979): 5'-AMP-activated protein kinase, regulatory beta subunit [K07199]
PRKAB1 (141472678): 5'-AMP-activated protein kinase, regulatory beta subunit [K07199]
PRKAG3 (141463485): 5'-AMP-activated protein kinase, regulatory gamma subunit [K07200]
PRKAG2 (141470981): 5'-AMP-activated protein kinase, regulatory gamma subunit [K07200]
PRKAG1 (141476287): 5'-AMP-activated protein kinase, regulatory gamma subunit [K07200]
FOXO1 (141464869): forkhead box protein O1 [K07201]
IKBKB (141475635): inhibitor of nuclear factor kappa-B kinase subunit beta [K07209; EC 2.7.11.10]
STK11 (141475339): serine/threonine-protein kinase 11 [K07298; EC 2.7.11.1]
KRAS (141462503): GTPase KRas [K07827]
NRAS (141475241): GTPase NRas [K07828]
GABARAPL1 (141467841): GABA(A) receptor-associated protein [K08341]
GABARAPL2 (141471361): GABA(A) receptor-associated protein [K08341]
PLK2 (141476918): polo-like kinase 2 [K08861; EC 2.7.11.21]
PLK3 (141467450): polo-like kinase 3 [K08862; EC 2.7.11.21]
PLK4 (141469270): polo-like kinase 4 [K08863; EC 2.7.11.21]
FOXG1 (141466054): forkhead box protein G [K09385]
FOXO3 (141466302): forkhead box protein O3 [K09408]
FBXO32 (141463573): F-box protein 25/32 [K10305]
FBXO25 (141468244): F-box protein 25/32 [K10305]
RAG1 (141465879): V(D)J recombination-activating protein 1 [K10628; EC 2.3.2.27]
RAG2 (141466126): recombination-activating protein 2 [K10988]
SETD7 (141469168): [histone H3]-lysine4 N-methyltransferase [K11431; EC 2.1.1.364]
USP7 (141471888): ubiquitin carboxyl-terminal hydrolase 7 [K11838; EC 3.4.19.12]
FOXO4 (141464909): forkhead box protein O4 [K12358]
SGK1 (141462534): serum/glucocorticoid-regulated kinase 1 [K13302; EC 2.7.11.1]
SGK2 (141471271): serum/glucocorticoid-regulated kinase 2 [K13303; EC 2.7.11.1]
SGK3 (141463662): serum/glucocorticoid-regulated kinase 3 [K13304; EC 2.7.11.1]
TGFB2 (141476603): transforming growth factor beta-2 [K13376]
TGFB3 (141465424): transforming growth factor beta-3 [K13377]
HOMER2 (141469832): homer [K15010]
HOMER3 (141475323): homer [K15010]
141476635: homer [K15010]
HOMER1 (141476948): homer [K15010]
BNIP3 (141472117): BCL2/adenovirus E1B 19 kDa protein-interacting protein 3 [K15464]
IRS1 (141468331): insulin receptor substrate 1 [K16172]
RBL2 (141471366): retinoblastoma-like protein 2 [K16332]
KLF2 (141475477): krueppel-like factor 2 [K17845]
FOXO6 (141474238): forkhead box protein O6 [K17847]
CCNB2 (141470183): G2/mitotic-specific cyclin-B2 [K21770]
CCNB3 (141464913): G2/mitotic-specific cyclin-B3 [K21771]
SMAD3 (141470313): mothers against decapentaplegic homolog 3 [K23605]
